AGORA2 Pseudomonas otitidis LNU E 001: genome-scale metabolic model of Pseudomonas otitidis LNU E 001 (version 2.01)
AGORA2 reconstructs the metabolism of human-associated microbes: drafts from KBase/ModelSEED refined with the DEMETER pipeline (Heinken et al. 2023, PMID 36658342).

The model has 1574 reactions, 1379 metabolites and 935 genes. Metabolites by compartment: cytoplasm 1101, extracellular 139, periplasm 139.
Reactions are grouped by the subsystem they have in other AGORA2 strains.

Subsystems (reactions, genes):
- Transport, periplasmatic: 300, 0
- Glycerophospholipid metabolism: 181, 33
- Exchange/demand reaction: 147, 107
- Fatty acid synthesis: 124, 36
- Nucleotide interconversion: 51, 34
- Valine, leucine, and isoleucine metabolism: 44, 61
- Arginine and proline metabolism: 35, 49
- Cell wall biosynthesis: 32, 20
- Lipopolysaccharide biosynthesis: 30, 17
- Glycolysis/gluconeogenesis: 28, 39
- Vitamin B12 metabolism: 26, 17
- Glycine, serine, alanine, and threonine metabolism: 24, 39
- Citric acid cycle: 22, 19
- Respiration: 22, 23
- Folate metabolism: 21, 20
- Methionine and cysteine metabolism: 20, 23
- Pyruvate metabolism: 20, 31
- Pentose phosphate pathway: 20, 19
- Ubiquinone and other terpenoid-quinone biosynthesis: 18, 9
- Peptide metabolism: 18, 5
- Histidine metabolism: 18, 27
- NAD metabolism: 16, 17
- Phenylalanine metabolism: 15, 22
- Glyoxylate and dicarboxylate metabolism: 15, 24
- Vitamin B6 metabolism: 14, 11
- Terpenoid backbone biosynthesis: 14, 8
- Tyrosine metabolism: 13, 20
- Purine catabolism: 12, 14
- Tryptophan metabolism: 12, 22
- Purine synthesis: 12, 12
- Pyrimidine catabolism: 12, 10
- Lysine metabolism: 11, 10
- CoA synthesis: 11, 12
- Starch and sucrose metabolism: 11, 6
- Vitamin B2 metabolism: 11, 11
- Benzoate degradation: 10, 15
- Butanoate metabolism: 10, 20
- Alanine and aspartate metabolism: 10, 21
- Propanoate metabolism: 9, 20
- Glutamate metabolism: 9, 12
- Fatty acid oxidation: 9, 20
- Aminosugar metabolism: 9, 10
- Thiamine metabolism: 9, 11
- Fructose and mannose metabolism: 9, 13
- Pyrimidine synthesis: 9, 19
- Heme synthesis: 9, 9
- Glutathione metabolism: 8, 12
- Sulfur metabolism: 8, 18
- Nitrogen metabolism: 8, 5
- Urea cycle: 6, 10
- Beta-alanine metabolism: 5, 12
- Biotin metabolism: 5, 6
- Unassigned: 5, 6
- Pentose and glucuronate interconversions: 4, 2
- Nucleotide salvage pathway: 4, 4
- Tetrahydrobiopterin metabolism: 4, 5
- Others: 4, 8
- Cholesterol metabolism: 3, 2
- Inositol phosphate metabolism: 3, 1
- ROS detoxification: 3, 9
- Aminobenzoate degradation: 2, 4
- Transport, extracellular: 2, 2
- Nucleotide sugar metabolism: 2, 2
- Galactose metabolism: 2, 4
- tRNA Charging: 2, 2
- Drug metabolism: 2, 0
- Carbon fixation pathways in prokaryotes: 1, 8
- Phosphonate and phosphinate metabolism: 1, 1
- Vitamin C metabolism: 1, 1
- Miscellaneous: 1, 3
- Biosynthesis of siderophore group nonribosomal peptides: 1, 3
- Aminophosphonate metabolism: 1, 1
- Oxidative phosphorylation: 1, 1
- Lipoate metabolism: 1, 1
- Selenoamino acid metabolism: 1, 1
- Reactions with no subsystem: 1, 0